Ak8
Organism: Rattus norvegicus (translated from human by orthology)
Identifier: Q68FP8
Protein name: Adenylate kinase 8

Regulation collected from pathway and interaction resources:
1. Binding partners, no direction known: Map3k7cl [HuRI, IntAct; PMID 25416956, 32296183]